One subsystem of Path2Models BMID000000141339, a genome-scale metabolic model of Anolis carolinensis: 16 reactions and 23 genes.
The model assigns no subsystems; reactions are grouped by the KEGG pathway of their KEGG reaction, so a group may be only a fragment of its pathway. Arrows are two-way because the pipeline did not curate directions.

1. 4-imidazolone-5-propanoate amidohydrolase, EC 3.5.2.7
   H(+) + H2O + 4-Imidazolone-5-propanoate <=> H(+) + N-formimidoyl-L-glutamate(1-)  (intracellular)
   Genes: amdhd1

2. 5-Formiminotetrahydrofolate:L-glutamate N-formiminotransferase, EC 2.1.2.5, 4.3.1.4
   L-glutamate + 5-formimidoyltetrahydrofolate(2-) <=> N-formimidoyl-L-glutamate(1-) + (6S)-5,6,7,8-tetrahydrofolate  (intracellular)
   Genes: ftcd

3. N-Formimino-L-glutamate formiminohydrolase, EC 3.5.3.8
   H2O + N-formimidoyl-L-glutamate(1-) <=> formamide + L-glutamate  (intracellular)
   Genes: ftcd

4. 4,5-Dihydro-4-oxo-5-imidazolepropanoate hydro-lyase, EC 4.2.1.49
   H(+) + 4-Imidazolone-5-propanoate <=> H(+) + H2O + trans-urocanate  (intracellular)
   Genes: uroc1

5. L-histidine ammonia-lyase (urocanate-forming), EC 4.3.1.3
   NH4(+) + trans-urocanate <=> L-histidine zwitterion  (intracellular)
   Genes: hal

6. Nalpha-(beta-alanyl)-L-histidine hydrolase, EC 3.4.13.18, 3.4.13.20, 3.4.13.3
   carnosine zwitterion + H2O <=> L-histidine zwitterion + beta-alanine zwitterion  (intracellular)
   Genes: cndp2 or LOC100554161

7. L-histidine:beta-alanine ligase (AMP-forming), EC 6.3.2.11
   H(+) + diphosphate(3-) + AMP + carnosine zwitterion <=> L-histidine zwitterion + beta-alanine zwitterion + ATP  (intracellular)
   Genes: carns1

8. N(pai)-methyl-L-histidine:beta-alanine ligase (AMP-forming), EC 3.4.13.20, 6.3.2.11
   H(+) + diphosphate(3-) + AMP + anserine zwitterion <=> beta-alanine zwitterion + ATP + N(pros)-methyl-L-histidine  (intracellular)
   Genes: carns1

9. S-adenosyl-L-methionine:L-histidine N-methyltransferase, EC 2.1.1.-
   H(+) + S-adenosyl-L-homocysteine + N(pros)-methyl-L-histidine <=> L-histidine zwitterion + S-adenosyl-L-methionine  (intracellular)
   Genes: mettl6 or hemk1

10. S-Adenosyl-L-methionine:histamine N-tele-methyltransferase, EC 2.1.1.8
   H(+) + S-adenosyl-L-homocysteine + N(tele)-methylhistaminium <=> S-adenosyl-L-methionine + histaminium  (intracellular)
   Genes: LOC100567693

11. L-histidine carboxy-lyase (histamine-forming), EC 4.1.1.22, 4.1.1.28
   H(+) + L-histidine zwitterion <=> CO(2) + histaminium  (intracellular)
   Genes: ddc or hdc

12. beta-Alanyl-N(pai)-methyl-L-histidine hydrolase, EC 3.4.13.20, 3.4.13.5
   H2O + anserine zwitterion <=> beta-alanine zwitterion + N(pros)-methyl-L-histidine  (intracellular)
   Genes: LOC100554161

13. N-Methylhistamine:oxygen oxidoreductase (deaminating) (copper-containing), EC 1.4.3.4
   H2O + N(tele)-methylhistaminium + dioxygen <=> NH4(+) + hydrogen peroxide + 1-methylimidazole-4-acetaldehyde  (intracellular)
   Genes: maoa or LOC100564380

14. 3-Methylimidazole acetaldehyde:NAD+ oxidoreductase, EC 1.2.1.5
   H2O + 1-methylimidazole-4-acetaldehyde + NAD(+) <=> H(+) + H(+) + NADH(2-) + 3-Methylimidazoleacetic acid  (intracellular)
   Genes: aldh1a3 or 100558516 or 100559308 or aldh3b1

15. Imidazole acetaldehyde:NAD+ oxidoreductase, EC 1.2.1.3
   2 H(+) + NADH(2-) + imidazole-4-acetate <=> imidazole-4-acetaldehyde + H2O + NAD(+)  (intracellular)
   Genes: aldh9a1 or aldh2 or aldh7a1 or LOC100562914

16. N-Formyl-L-aspartate amidohydrolase, EC 3.5.1.15, 3.5.1.8
   H2O + N-formyl-L-aspartate(2-) <=> formate + L-aspartate(1-)  (intracellular)
   Genes: acy3

Subsystem: Histidine metabolism